One subsystem of EMBL GEMs Aureimonas phyllosphaerae L9 753 KACC 16231 DSM 25026, a genome-scale metabolic model of Aureimonas phyllosphaerae L9 753 KACC 16231 DSM 25026: 25 reactions and 24 genes.
The model file names no subsystems; reactions are grouped by the subsystem or pathway that their identifiers have in BiGG, VMH, KEGG or MetaCyc, so a group may be only a fragment of its pathway.

1. Adenylosuccinate synthase, EC 6.3.4.4
   L-Aspartate + GTP + IMP => N6-(1,2-Dicarboxyethyl)-AMP + GDP + 2 H+ + Phosphate  (cytosol)
   Genes: WP_090958328.1

2. Adenylsuccinate lyase, EC 4.3.2.2
   N6-(1,2-Dicarboxyethyl)-AMP <=> AMP + Fumarate  (cytosol)
   Genes: WP_090959552.1

3. Adenylosuccinate lyase, EC 4.3.2.2
   (S)-2-[5-Amino-1-(5-phospho-D-ribosyl)imidazole-4-carboxamido]succinate <=> 5-Amino-1-(5-Phospho-D-ribosyl)imidazole-4-carboxamide + Fumarate  (cytosol)
   Genes: WP_090959552.1

4. Phosphoribosylaminoimidazolecarboxamide formyltransferase, EC 2.1.2.3
   10-Formyltetrahydrofolate + 5-Amino-1-(5-Phospho-D-ribosyl)imidazole-4-carboxamide <=> 5-Formamido-1-(5-phospho-D-ribosyl)imidazole-4-carboxamide + 5,6,7,8-Tetrahydrofolate  (cytosol)
   Genes: WP_090965153.1

5. IMP cyclohydrolase, EC 3.5.4.10
   H2O + IMP <=> 5-Formamido-1-(5-phospho-D-ribosyl)imidazole-4-carboxamide  (cytosol)
   Genes: WP_090965153.1

6. Phosphoribosylglycinamide formyltransferase, EC 2.1.2.2
   10-Formyltetrahydrofolate + N1-(5-Phospho-D-ribosyl)glycinamide <=> N2-Formyl-N1-(5-phospho-D-ribosyl)glycinamide + H+ + 5,6,7,8-Tetrahydrofolate  (cytosol)
   Genes: WP_090959807.1

7. Phosphoribosylformylglycinamidine synthase, EC 6.3.5.3
   ATP + N2-Formyl-N1-(5-phospho-D-ribosyl)glycinamide + L-Glutamine + H2O => ADP + 2-(Formamido)-N1-(5-phospho-D-ribosyl)acetamidine + L-Glutamate + H+ + Phosphate  (cytosol)
   Genes: WP_090959582.1 or (WP_090959574.1 and WP_090959582.1)

8. Phosphoribosylaminoimidazole synthase, EC 6.3.3.1
   ATP + 2-(Formamido)-N1-(5-phospho-D-ribosyl)acetamidine => ADP + 5-amino-1-(5-phospho-D-ribosyl)imidazole + 2 H+ + Phosphate  (cytosol)
   Genes: WP_090959805.1

9. Phosphoribosylaminoimidazole carboxylase, EC 6.3.4.18
   5-amino-1-(5-phospho-D-ribosyl)imidazole + ATP + Bicarbonate => 5-phosphoribosyl-5-carboxyaminoimidazole + ADP + H+ + Phosphate  (cytosol)
   Genes: WP_090961776.1

10. Phosphoribosylaminoimidazole carboxylase (mutase rxn), EC 5.4.99.18
   5-amino-1-(5-phospho-D-ribosyl)imidazole-4-carboxylate <=> 5-phosphoribosyl-5-carboxyaminoimidazole  (cytosol)
   Genes: WP_090961774.1

11. Aspartate carbamoyltransferase, EC 2.1.3.2
   L-Aspartate + Carbamoyl phosphate => N-Carbamoyl-L-aspartate + H+ + Phosphate  (cytosol)
   Genes: WP_090959337.1

12. Dihydroorotase, EC 3.5.2.3
   (S)-Dihydroorotate + H2O <=> N-Carbamoyl-L-aspartate + H+  (cytosol)
   Genes: WP_090959339.1 or WP_090963389.1

13. CTP synthase (glutamine), EC 6.3.4.2
   ATP + L-Glutamine + H2O + UTP => ADP + CTP + L-Glutamate + 2 H+ + Phosphate  (cytosol)
   Genes: WP_090964521.1

14. Dihydoorotic acid dehydrogenase (quinone8)
   (S)-Dihydroorotate + Ubiquinone-8 => Orotate + Ubiquinol-8  (cytosol)
   Genes: WP_090964161.1

15. Orotate phosphoribosyltransferase, EC 2.4.2.10
   Orotidine 5'-phosphate + Diphosphate <=> Orotate + 5-Phospho-alpha-D-ribose 1-diphosphate  (cytosol)
   Genes: WP_090958142.1

16. Glutamine phosphoribosyldiphosphate amidotransferase, EC 2.4.2.14
   L-Glutamine + H2O + 5-Phospho-alpha-D-ribose 1-diphosphate => L-Glutamate + Diphosphate + 5-Phospho-beta-D-ribosylamine  (cytosol)
   Genes: WP_090959894.1

17. Phosphoribosylglycinamide synthase, EC 6.3.4.13
   ATP + Glycine + 5-Phospho-beta-D-ribosylamine <=> ADP + N1-(5-Phospho-D-ribosyl)glycinamide + H+ + Phosphate  (cytosol)
   Genes: WP_090959805.1 or WP_090964181.1

18. Dihydroorotic acid (menaquinone-8)
   (S)-Dihydroorotate + Menaquinone 8 => Menaquinol 8 + Orotate  (cytosol)
   Genes: WP_090964161.1

19. Dihydoorotic acid dehydrogenase  irreversible, EC 1.3.99.11
   (S)-Dihydroorotate + O2 => Hydrogen peroxide + Orotate  (cytosol)
   Genes: WP_090964161.1

20. IMP dehydrogenase, EC 1.1.1.205
   H2O + IMP + NAD+ => H+ + NADH + Xanthosine 5'-phosphate  (cytosol)
   Genes: WP_090958591.1 or WP_090962633.1

21. GMP synthase, EC 6.3.5.2
   ATP + Ammonium + Xanthosine 5'-phosphate => AMP + GMP + 2 H+ + Diphosphate  (cytosol)
   Genes: WP_090958578.1 or WP_090963551.1

22. Guanylate kinase  GMPdATP, EC 2.7.4.8
   DATP + GMP <=> DADP + GDP  (cytosol)
   Genes: WP_090959858.1

23. GMP synthase, EC 6.3.5.2
   ATP + L-Glutamine + H2O + Xanthosine 5'-phosphate => AMP + L-Glutamate + GMP + 2 H+ + Diphosphate  (cytosol)
   Genes: WP_090958578.1 or WP_090963551.1

24. Orotidine-5'-phosphate decarboxylase, EC 4.1.1.23
   H+ + Orotidine 5'-phosphate => CO2 + UMP  (cytosol)
   Genes: WP_090963961.1

25. Phosphoribosylaminoimidazolesuccinocarboxamide synthase, EC 6.3.2.6
   5-amino-1-(5-phospho-D-ribosyl)imidazole-4-carboxylate + L-Aspartate + ATP => (S)-2-[5-Amino-1-(5-phospho-D-ribosyl)imidazole-4-carboxamido]succinate + ADP + H+ + Phosphate  (cytosol)
   Genes: WP_055884531.1

Genes: WP_090959552.1, WP_090958328.1, WP_090965153.1, WP_090961776.1, WP_090961774.1, WP_090959337.1, WP_090964521.1, WP_090964161.1, WP_090959339.1, WP_090963389.1, WP_090959807.1, WP_090959858.1, WP_090959894.1, WP_090958578.1, WP_090963551.1, WP_090958591.1, WP_090962633.1, WP_090963961.1, WP_090958142.1, WP_090959805.1, WP_090964181.1, WP_055884531.1, WP_090959582.1, WP_090959574.1

Subsystem: Purine and Pyrimidine Biosynthesis